Steroid hormone biosynthesis - Lepidochelys kempii (Atlantic ridley)
KEGG pathway lkp00140
Organism: Lepidochelys kempii (Atlantic ridley) (Eukaryotes > Animals > Reptiles > Testudines)
The steps and any description are KEGG's general ones. This genome's genes are matched to them by orthology.
Only part of this genome's gene assignments is listed here.
Class: Metabolism > Lipid metabolism

[C19-Steroid hormone biosynthesis (androgen backdoor pathway), pregnenolone => androsterone => dihydrotestosterone (module M00977, complete in this genome)]
1) Pregnenolone => 17alpha-Hydroxypregnenolone. Pregnenolone + [Reduced NADPH---hemoprotein reductase] + Oxygen <=> 17alpha-Hydroxypregnenolone + [Oxidized NADPH---hemoprotein reductase] + H2O (R03783, EC 1.14.14.19). Catalysed by steroid 17alpha-monooxygenase / 17alpha-hydroxyprogesterone deacetylase: CYP17A1 (140915391).
2) 17alpha-Hydroxypregnenolone <=> 17alpha-Hydroxyprogesterone. 17alpha-Hydroxypregnenolone + NAD+ <=> 17alpha-Hydroxyprogesterone + NADH + H+ (R03327, EC 1.1.1.145, 5.3.3.1). Catalysed by 3beta-hydroxy-Delta5-steroid dehydrogenase / steroid Delta-isomerase: 140897605.
3) 17alpha-Hydroxyprogesterone => 5alpha-Pregnan-17alpha-ol-3,20-dione. 5alpha-Pregnan-17alpha-ol-3,20-dione + NADP+ <=> 17alpha-Hydroxyprogesterone + NADPH + H+ (R13215, EC 1.3.1.22). Catalysed by 3-oxo-5-alpha-steroid 4-dehydrogenase 1: SRD5A1 (140907139).
4) 5alpha-Pregnan-17alpha-ol-3,20-dione => 5alpha-Pregnane-3alpha,17alpha-diol-20-one. 5alpha-Pregnan-17alpha-ol-3,20-dione + NADH + H+ <=> 5alpha-Pregnane-3alpha,17alpha-diol-20-one + NAD+ (R13216, EC 1.1.1.239). Catalysed by 17beta-estradiol 17-dehydrogenase / all-trans-retinol dehydrogenase (NAD+) / 3alpha(17beta)-hydroxysteroid dehydrogenase (NAD+): 140901094.
5) 5alpha-Pregnane-3alpha,17alpha-diol-20-one => Androsterone. 5alpha-Pregnane-3alpha,17alpha-diol-20-one + [Reduced NADPH---hemoprotein reductase] + Oxygen <=> Androsterone + Acetate + [Oxidized NADPH---hemoprotein reductase] + H2O (R13218, EC 1.14.14.32). Catalysed by steroid 17alpha-monooxygenase / 17alpha-hydroxyprogesterone deacetylase: CYP17A1.
6) Androsterone => Androstan-3alpha,17beta-diol. Androstan-3alpha,17beta-diol + NAD+ <=> Androsterone + NADH + H+ (R13039, EC 1.1.1.51, 1.1.1.-). Catalysed by aldo-keto reductase family 1 member C3: 140906277; hydroxysteroid 17beta dehydrogenase 11: 140910210. Alternatively: Androsterone + NADPH + H+ <=> Androstan-3alpha,17beta-diol + NADP+ (R13219, EC 1.1.1.51). Catalysed by aldo-keto reductase family 1 member C3: 140906277.
7) Androstan-3alpha,17beta-diol <=> Dihydrotestosterone. Androstan-3alpha,17beta-diol + NAD+ <=> Dihydrotestosterone + NADH + H+ (R04330, EC 1.1.1.239, 1.1.1.-). Catalysed by 17beta-estradiol 17-dehydrogenase / all-trans-retinol dehydrogenase (NAD+) / 3alpha(17beta)-hydroxysteroid dehydrogenase (NAD+): 140901094; 11-cis-retinol dehydrogenase / 3alpha-hydroxysteroid dehydrogenase: RDH5 (140900874).

[Steroid hormone biosynthesis, cholesterol => pregnenolone => progesterone (module M00107, complete in this genome)]
1) Cholesterol => 20alpha-Hydroxycholesterol. Cholesterol + Oxygen + 2 H+ + 2 Reduced adrenal ferredoxin <=> 20alpha-Hydroxycholesterol + H2O + 2 Oxidized adrenal ferredoxin (R01454, EC 1.14.15.6). Catalysed by cholesterol monooxygenase (side-chain-cleaving): CYP11A1 (140917899).
2) 20alpha-Hydroxycholesterol => 20alpha,22beta-Dihydroxycholesterol. 20alpha-Hydroxycholesterol + Oxygen + 2 Reduced adrenal ferredoxin + 2 H+ <=> 20alpha,22beta-Dihydroxycholesterol + H2O + 2 Oxidized adrenal ferredoxin (R04854, EC 1.14.15.6). Catalysed by cholesterol monooxygenase (side-chain-cleaving): CYP11A1.
3) From the substrate of step 1: Cholesterol => 22(R)-Hydroxycholesterol. Cholesterol + Oxygen + 2 Reduced adrenal ferredoxin + 2 H+ <=> 22(R)-Hydroxycholesterol + H2O + 2 Oxidized adrenal ferredoxin (R02723, EC 1.14.15.6). Catalysed by cholesterol monooxygenase (side-chain-cleaving): CYP11A1.
4) 22(R)-Hydroxycholesterol => 20alpha,22beta-Dihydroxycholesterol. 22(R)-Hydroxycholesterol + Oxygen + 2 Reduced adrenal ferredoxin + 2 H+ <=> 20alpha,22beta-Dihydroxycholesterol + H2O + 2 Oxidized adrenal ferredoxin (R04855, EC 1.14.15.6). Catalysed by cholesterol monooxygenase (side-chain-cleaving): CYP11A1.
5) 20alpha,22beta-Dihydroxycholesterol => Pregnenolone. 20alpha,22beta-Dihydroxycholesterol + Oxygen + 2 Reduced adrenal ferredoxin + 2 H+ <=> 4-Methylpentanal + Pregnenolone + 2 H2O + 2 Oxidized adrenal ferredoxin (R03933, EC 1.14.15.6). Catalysed by cholesterol monooxygenase (side-chain-cleaving): CYP11A1.
6) Pregnenolone <=> Progesterone. Pregnenolone + NAD+ <=> Progesterone + NADH + H+ (R02216, EC 1.1.1.145, 5.3.3.1). Catalysed by 3beta-hydroxy-Delta5-steroid dehydrogenase / steroid Delta-isomerase: 140897605.

[C19-Steroid hormone biosynthesis, pregnenolone => testosterone => dihydrotestosterone (module M00976, complete in this genome)]
1) Pregnenolone => 17alpha-Hydroxypregnenolone. Reaction R03783 (CYP17A1), as in step 1 of module M00977.
2) 17alpha-Hydroxypregnenolone => Dehydroepiandrosterone. 17alpha-Hydroxypregnenolone + [Reduced NADPH---hemoprotein reductase] + Oxygen <=> Dehydroepiandrosterone + Acetate + [Oxidized NADPH---hemoprotein reductase] + H2O (R08517, EC 1.14.14.32). Catalysed by steroid 17alpha-monooxygenase / 17alpha-hydroxyprogesterone deacetylase: CYP17A1.
3) Dehydroepiandrosterone => Androstenedione. Dehydroepiandrosterone + NAD+ <=> Androstenedione + NADH + H+ (R01837, EC 1.1.1.145, 5.3.3.1). Catalysed by 3beta-hydroxy-Delta5-steroid dehydrogenase / steroid Delta-isomerase: 140897605.
4) Androstenedione <=> Testosterone. Testosterone + NAD+ <=> Androstenedione + NADH + H+ (R01836, EC 1.1.1.239, 1.1.1.51). Catalysed by aldo-keto reductase family 1 member C3: 140906277; 17beta-estradiol 17-dehydrogenase / 3alpha(17beta)-hydroxysteroid dehydrogenase (NAD+): HSD17B2 (140896361); 17beta-estradiol 17-dehydrogenase / all-trans-retinol dehydrogenase (NAD+) / 3alpha(17beta)-hydroxysteroid dehydrogenase (NAD+): 140901094. Alternatively: Testosterone + NADP+ <=> Androstenedione + NADPH + H+ (R01838, EC 1.1.1.51). Catalysed by aldo-keto reductase family 1 member C3: 140906277.
5) Testosterone => Dihydrotestosterone. Dihydrotestosterone + NADP+ <=> Testosterone + NADPH + H+ (R02497, EC 1.3.1.22). Catalysed by 3-oxo-5-alpha-steroid 4-dehydrogenase 1: SRD5A1; 3-oxo-5-alpha-steroid 4-dehydrogenase 2: SRD5A2 (140908304); 3-oxo-5-alpha-steroid 4-dehydrogenase 3 / polyprenol reductase: SRD5A3 (140910617).

[C21-Steroid hormone biosynthesis, progesterone => cortisol/cortisone (module M00109, complete in this genome)]
1) Progesterone => 17alpha-Hydroxyprogesterone. Progesterone + [Reduced NADPH---hemoprotein reductase] + Oxygen <=> 17alpha-Hydroxyprogesterone + [Oxidized NADPH---hemoprotein reductase] + H2O (R02211, EC 1.14.14.19). Catalysed by steroid 17alpha-monooxygenase / 17alpha-hydroxyprogesterone deacetylase: CYP17A1.
2) 17alpha-Hydroxyprogesterone => 11-Deoxycortisol. 17alpha-Hydroxyprogesterone + [Reduced NADPH---hemoprotein reductase] + Oxygen <=> 11-Deoxycortisol + [Oxidized NADPH---hemoprotein reductase] + H2O (R03326, EC 1.14.14.16). Catalysed by steroid 21-monooxygenase: CYP21A2 (140904485).
3) 11-Deoxycortisol => Cortisol. 11-Deoxycortisol + 2 Reduced ferredoxin + Oxygen + 2 H+ <=> Cortisol + 2 Oxidized ferredoxin + H2O (R02843, EC 1.14.15.4). Catalysed by steroid 11beta-monooxygenase: 140905827.
4) Cortisol => Cortisone. Reaction R02834 or R02836.

[C21-Steroid hormone biosynthesis, progesterone => corticosterone/aldosterone (module M00108, partly present)]
1) Progesterone => 11-Deoxycorticosterone. Progesterone + [Reduced NADPH---hemoprotein reductase] + Oxygen <=> 11-Deoxycorticosterone + [Oxidized NADPH---hemoprotein reductase] + H2O (R02213, EC 1.14.14.16). Catalysed by steroid 21-monooxygenase: CYP21A2.
2) 11-Deoxycorticosterone => Corticosterone. 11-Deoxycorticosterone + 2 Reduced ferredoxin + Oxygen + 2 H+ <=> Corticosterone + 2 Oxidized ferredoxin + H2O (R03851, EC 1.14.15.4). Catalysed by steroid 11beta-monooxygenase: 140905827.
3) Corticosterone => 18-Hydroxycorticosterone. Reaction R03262.
4) 18-Hydroxycorticosterone => Aldosterone. Reaction R03263.

[Further reactions]
- Pregnenolone => 21-Hydroxypregnenolone. Pregnenolone + [Reduced NADPH---hemoprotein reductase] + Oxygen <=> 21-Hydroxypregnenolone + [Oxidized NADPH---hemoprotein reductase] + H2O (R03784, EC 1.14.14.16). Catalysed by steroid 21-monooxygenase: CYP21A2.
- 21-Hydroxypregnenolone => 11-Deoxycorticosterone. 21-Hydroxypregnenolone + NAD+ <=> 11-Deoxycorticosterone + NADH + H+ (R04163, EC 1.1.1.145, 5.3.3.1). Catalysed by 3beta-hydroxy-Delta5-steroid dehydrogenase / steroid Delta-isomerase: 140897605.
- 11-Deoxycorticosterone => 5alpha-Dihydrodeoxycorticosterone. 11-Deoxycorticosterone + NADPH + H+ <=> 5alpha-Dihydrodeoxycorticosterone + NADP+ (R08954, EC 1.3.1.22). Catalysed by 3-oxo-5-alpha-steroid 4-dehydrogenase 1: SRD5A1; 3-oxo-5-alpha-steroid 4-dehydrogenase 2: SRD5A2; 3-oxo-5-alpha-steroid 4-dehydrogenase 3 / polyprenol reductase: SRD5A3.
- 5alpha-Dihydrodeoxycorticosterone => Allotetrahydrodeoxycorticosterone. 5alpha-Dihydrodeoxycorticosterone + NADPH + H+ <=> Allotetrahydrodeoxycorticosterone + NADP+ (R08955, EC 1.1.1.213). Catalysed by aldo-keto reductase family 1 member C3: 140906277.
- Pregnenolone => 3beta-Hydroxypregn-5-en-20-one sulfate. Pregnenolone + Sulfate <=> 3beta-Hydroxypregn-5-en-20-one sulfate + H2O (R08942, EC 3.1.6.2). Catalysed by steryl-sulfatase: STS (140915021).
- Pregnenolone => 7alpha-Hydroxypregnenolone. Pregnenolone + NADPH + H+ + Oxygen <=> 7alpha-Hydroxypregnenolone + NADP+ + H2O (R08943, EC 1.14.14.29). Catalysed by 25/26-hydroxycholesterol 7alpha-hydroxylase: CYP7B1 (140906661).
- 17alpha-Hydroxypregnenolone => 17alpha,21-Dihydroxypregnenolone. 17alpha-Hydroxypregnenolone + [Reduced NADPH---hemoprotein reductase] + Oxygen <=> 17alpha,21-Dihydroxypregnenolone + [Oxidized NADPH---hemoprotein reductase] + H2O (R04675, EC 1.14.14.16). Catalysed by steroid 21-monooxygenase: CYP21A2.
- 17alpha,21-Dihydroxypregnenolone => 11-Deoxycortisol. 11-Deoxycortisol + H+ + NADH <=> 17alpha,21-Dihydroxypregnenolone + NAD+ (R04849, EC 1.1.1.145, 5.3.3.1). Catalysed by 3beta-hydroxy-Delta5-steroid dehydrogenase / steroid Delta-isomerase: 140897605.
- 17alpha,21-Dihydroxypregnenolone => 11beta,17alpha,21-Trihydroxypregnenolone. 17alpha,21-Dihydroxypregnenolone + 2 Reduced ferredoxin + Oxygen + 2 H+ <=> 11beta,17alpha,21-Trihydroxypregnenolone + 2 Oxidized ferredoxin + H2O (R04850, EC 1.14.15.4). Catalysed by steroid 11beta-monooxygenase: 140905827.
- 11beta,17alpha,21-Trihydroxypregnenolone => Cortisol. Cortisol + H+ + NADH <=> 11beta,17alpha,21-Trihydroxypregnenolone + NAD+ (R02840, EC 1.1.1.145, 5.3.3.1). Catalysed by 3beta-hydroxy-Delta5-steroid dehydrogenase / steroid Delta-isomerase: 140897605.
- Cortisol => Dihydrocortisol. Dihydrocortisol + NADP+ <=> Cortisol + NADPH + H+ (R02841, EC 1.3.1.3). Catalysed by 3-oxo-5-beta-steroid 4-dehydrogenase: AKR1D1 (140906334).
- 11beta-Hydroxyandrost-4-ene-3,17-dione => 11beta,17beta-Dihydroxy-4-androsten-3-one. 11beta,17beta-Dihydroxy-4-androsten-3-one + NAD+ <=> 11beta-Hydroxyandrost-4-ene-3,17-dione + NADH + H+ (R08945, EC 1.1.1.62). Catalysed by 17beta-estradiol 17-dehydrogenase: HSD17B1 (140903835); 17beta-estradiol 17-dehydrogenase / very-long-chain 3-oxoacyl-CoA reductase: 140902307, HSD17B12 (140912859); 17beta-estradiol 17-dehydrogenase / 3alpha(17beta)-hydroxysteroid dehydrogenase (NAD+): HSD17B2; 17beta-estradiol 17-dehydrogenase / all-trans-retinol dehydrogenase (NAD+) / 3alpha(17beta)-hydroxysteroid dehydrogenase (NAD+): 140901094; 17beta-estradiol 17-dehydrogenase / 3beta-hydroxysteroid 3-dehydrogenase: HSD17B7 (140915821).
- 11beta-Hydroxyandrost-4-ene-3,17-dione => 11beta,17beta-Dihydroxy-4-androsten-3-one. 11beta,17beta-Dihydroxy-4-androsten-3-one + NADP+ <=> 11beta-Hydroxyandrost-4-ene-3,17-dione + NADPH + H+ (R08980, EC 1.1.1.62). Catalysed by 17beta-estradiol 17-dehydrogenase: HSD17B1; 17beta-estradiol 17-dehydrogenase / very-long-chain 3-oxoacyl-CoA reductase: 140902307, HSD17B12; 17beta-estradiol 17-dehydrogenase / 3alpha(17beta)-hydroxysteroid dehydrogenase (NAD+): HSD17B2; 17beta-estradiol 17-dehydrogenase / all-trans-retinol dehydrogenase (NAD+) / 3alpha(17beta)-hydroxysteroid dehydrogenase (NAD+): 140901094; 17beta-estradiol 17-dehydrogenase / 3beta-hydroxysteroid 3-dehydrogenase: HSD17B7.
- 17alpha-Hydroxyprogesterone => 21-Deoxycortisol. 17alpha-Hydroxyprogesterone + 2 Reduced ferredoxin + Oxygen + 2 H+ <=> 21-Deoxycortisol + 2 Oxidized ferredoxin + H2O (R03329, EC 1.14.15.4). Catalysed by steroid 11beta-monooxygenase: 140905827.
- 21-Deoxycortisol => Cortisol. 21-Deoxycortisol + [Reduced NADPH---hemoprotein reductase] + Oxygen <=> Cortisol + [Oxidized NADPH---hemoprotein reductase] + H2O (R02838, EC 1.14.14.16). Catalysed by steroid 21-monooxygenase: CYP21A2.
- 21-Deoxycortisol => 11beta-Hydroxyandrost-4-ene-3,17-dione. 21-Deoxycortisol + [Reduced NADPH---hemoprotein reductase] + Oxygen <=> 11beta-Hydroxyandrost-4-ene-3,17-dione + Acetate + [Oxidized NADPH---hemoprotein reductase] + H2O (R13460, EC 1.14.14.32). Catalysed by steroid 17alpha-monooxygenase / 17alpha-hydroxyprogesterone deacetylase: CYP17A1.
- 17alpha-Hydroxyprogesterone => Androstenedione. 17alpha-Hydroxyprogesterone + [Reduced NADPH---hemoprotein reductase] + Oxygen <=> Androstenedione + Acetate + [Oxidized NADPH---hemoprotein reductase] + H2O (R08518, EC 1.14.14.32). Catalysed by steroid 17alpha-monooxygenase / 17alpha-hydroxyprogesterone deacetylase: CYP17A1.
- Androstenedione => 5beta-Androstane-3,17-dione. 5beta-Androstane-3,17-dione + NADP+ <=> H+ + NADPH + Androstenedione (R01835, EC 1.3.1.3). Catalysed by 3-oxo-5-beta-steroid 4-dehydrogenase: AKR1D1.
- Androstenedione => 11beta-Hydroxyandrost-4-ene-3,17-dione. 2 Reduced adrenal ferredoxin + Androstenedione + Oxygen + 2 H+ <=> 11beta-Hydroxyandrost-4-ene-3,17-dione + 2 Oxidized adrenal ferredoxin + H2O (R02725, EC 1.14.15.4). Catalysed by steroid 11beta-monooxygenase: 140905827.
- Androstenedione => 5alpha-Androstane-3,17-dione. 5alpha-Androstane-3,17-dione + NADP+ <=> Androstenedione + NADPH + H+ (R10242, EC 1.3.1.22). Catalysed by 3-oxo-5-alpha-steroid 4-dehydrogenase 1: SRD5A1; 3-oxo-5-alpha-steroid 4-dehydrogenase 2: SRD5A2; 3-oxo-5-alpha-steroid 4-dehydrogenase 3 / polyprenol reductase: SRD5A3.
- 5alpha-Androstane-3,17-dione => Androsterone. Androsterone + NAD+ <=> 5alpha-Androstane-3,17-dione + NADH + H+ (R02476, EC 1.1.1.239, 1.1.1.-). Catalysed by 17beta-estradiol 17-dehydrogenase / all-trans-retinol dehydrogenase (NAD+) / 3alpha(17beta)-hydroxysteroid dehydrogenase (NAD+): 140901094; 11-cis-retinol dehydrogenase / 3alpha-hydroxysteroid dehydrogenase: RDH5.
- 5alpha-Androstane-3,17-dione => Dihydrotestosterone. 5alpha-Androstane-3,17-dione + NADPH + H+ <=> Dihydrotestosterone + NADP+ (R13220, EC 1.1.1.51). Catalysed by aldo-keto reductase family 1 member C3: 140906277.
- 5alpha-Androstane-3,17-dione => Dihydrotestosterone. 5alpha-Androstane-3,17-dione + NADH + H+ <=> Dihydrotestosterone + NAD+ (R13221, EC 1.1.1.51). Catalysed by aldo-keto reductase family 1 member C3: 140906277.
- Cholesterol => Cholesterol sulfate. Cholesterol + Sulfate <=> Cholesterol sulfate + H2O (R08941, EC 3.1.6.2). Catalysed by steryl-sulfatase: STS.
- 20alpha-Hydroxycholesterol => 17alpha,20alpha-Dihydroxycholesterol. 20alpha-Hydroxycholesterol + [Reduced NADPH---hemoprotein reductase] + Oxygen <=> 17alpha,20alpha-Dihydroxycholesterol + [Oxidized NADPH---hemoprotein reductase] + H2O (R04853, EC 1.14.14.19). Catalysed by steroid 17alpha-monooxygenase / 17alpha-hydroxyprogesterone deacetylase: CYP17A1.
- 17alpha,20alpha-Dihydroxycholesterol => 4-Methylpentanal + 17alpha-Hydroxypregnenolone. 17alpha,20alpha-Dihydroxycholesterol + 2 Oxygen + 4 H+ + 4 Reduced adrenal ferredoxin <=> 17alpha-Hydroxypregnenolone + 4-Methylpentanal + 3 H2O + 4 Oxidized adrenal ferredoxin (R04676, EC 1.14.15.6). Catalysed by cholesterol monooxygenase (side-chain-cleaving): CYP11A1.
- Progesterone => 5alpha-Pregnane-3,20-dione. 5alpha-Pregnane-3,20-dione + NADP+ <=> Progesterone + NADPH + H+ (R02208, EC 1.3.1.22). Catalysed by 3-oxo-5-alpha-steroid 4-dehydrogenase 1: SRD5A1; 3-oxo-5-alpha-steroid 4-dehydrogenase 2: SRD5A2; 3-oxo-5-alpha-steroid 4-dehydrogenase 3 / polyprenol reductase: SRD5A3.
- 5alpha-Pregnane-3,20-dione => Allopregnanolone. 5alpha-Pregnane-3,20-dione + NADPH + H+ <=> Allopregnanolone + NADP+ (R08957, EC 1.1.1.213). Catalysed by aldo-keto reductase family 1 member C3: 140906277.
- Allopregnanolone => 5alpha-Pregnane-3alpha,17alpha-diol-20-one. Allopregnanolone + [Reduced NADPH---hemoprotein reductase] + Oxygen <=> 5alpha-Pregnane-3alpha,17alpha-diol-20-one + [Oxidized NADPH---hemoprotein reductase] + H2O (R13213, EC 1.14.14.19). Catalysed by steroid 17alpha-monooxygenase / 17alpha-hydroxyprogesterone deacetylase: CYP17A1.
- 5alpha-Pregnan-20alpha-ol-3-one => 5alpha-Pregnane-3alpha,20alpha-diol. 5alpha-Pregnan-20alpha-ol-3-one + NADPH + H+ <=> 5alpha-Pregnane-3alpha,20alpha-diol + NADP+ (R08960, EC 1.1.1.213). Catalysed by aldo-keto reductase family 1 member C3: 140906277.
- 5alpha-Pregnane-3,20-dione => 5alpha-Pregnan-17alpha-ol-3,20-dione. 5alpha-Pregnane-3,20-dione + [Reduced NADPH---hemoprotein reductase] + Oxygen <=> 5alpha-Pregnan-17alpha-ol-3,20-dione + [Oxidized NADPH---hemoprotein reductase] + H2O (R13212, EC 1.14.14.19). Catalysed by steroid 17alpha-monooxygenase / 17alpha-hydroxyprogesterone deacetylase: CYP17A1.
- Progesterone <=> 5beta-Pregnane-3,20-dione. 5beta-Pregnane-3,20-dione + Acceptor <=> Progesterone + Reduced acceptor (R02215, EC 1.3.99.6). Catalysed by 3-oxo-5-beta-steroid 4-dehydrogenase: AKR1D1.
- Progesterone => 11beta-Hydroxyprogesterone. Progesterone + 2 Reduced ferredoxin + Oxygen + 2 H+ <=> 11beta-Hydroxyprogesterone + 2 Oxidized ferredoxin + H2O (R02218, EC 1.14.15.4). Catalysed by steroid 11beta-monooxygenase: 140905827.
- 11beta-Hydroxyprogesterone => Corticosterone. 11beta-Hydroxyprogesterone + [Reduced NADPH---hemoprotein reductase] + Oxygen <=> Corticosterone + [Oxidized NADPH---hemoprotein reductase] + H2O (R03849, EC 1.14.14.16). Catalysed by steroid 21-monooxygenase: CYP21A2.
- 11beta-Hydroxyprogesterone => 21-Deoxycortisol. 21-Deoxycortisol + [Oxidized NADPH---hemoprotein reductase] + H2O <=> 11beta-Hydroxyprogesterone + [Reduced NADPH---hemoprotein reductase] + Oxygen (R04852, EC 1.14.14.19). Catalysed by steroid 17alpha-monooxygenase / 17alpha-hydroxyprogesterone deacetylase: CYP17A1.
- Progesterone => 5beta-Pregnane-3,20-dione. Progesterone + NADPH + H+ <=> 5beta-Pregnane-3,20-dione + NADP+ (R02219, EC 1.3.1.3). Catalysed by 3-oxo-5-beta-steroid 4-dehydrogenase: AKR1D1.
- Dehydroepiandrosterone sulfate => Dehydroepiandrosterone. Dehydroepiandrosterone sulfate + H2O <=> Dehydroepiandrosterone + Sulfate (R03404, EC 3.1.6.2). Catalysed by steryl-sulfatase: STS.
- Dehydroepiandrosterone => Androstenediol. Androstenediol + NAD+ <=> Dehydroepiandrosterone + NADH + H+ (R03406, EC 1.1.1.51). Catalysed by aldo-keto reductase family 1 member C3: 140906277.
- Androstenediol => Testosterone. Testosterone + H+ + NADH <=> Androstenediol + NAD+ (R02499, EC 1.1.1.145, 5.3.3.1). Catalysed by 3beta-hydroxy-Delta5-steroid dehydrogenase / steroid Delta-isomerase: 140897605.
- Testosterone => 5beta-Dihydrotestosterone. 5beta-Dihydrotestosterone + NADP+ <=> Testosterone + NADPH + H+ (R02498, EC 1.3.1.3). Catalysed by 3-oxo-5-beta-steroid 4-dehydrogenase: AKR1D1.
- Estradiol-17beta <=> Estrone. Estradiol-17beta + NAD+ <=> Estrone + NADH + H+ (R02352, EC 1.1.1.51, 1.1.1.62). Catalysed by 17beta-estradiol 17-dehydrogenase: HSD17B1; aldo-keto reductase family 1 member C3: 140906277; 17beta-estradiol 17-dehydrogenase / very-long-chain 3-oxoacyl-CoA reductase: 140902307, HSD17B12; 17beta-estradiol 17-dehydrogenase / 3alpha(17beta)-hydroxysteroid dehydrogenase (NAD+): HSD17B2; 17beta-estradiol 17-dehydrogenase / all-trans-retinol dehydrogenase (NAD+) / 3alpha(17beta)-hydroxysteroid dehydrogenase (NAD+): 140901094; 17beta-estradiol 17-dehydrogenase / 3beta-hydroxysteroid 3-dehydrogenase: HSD17B7.
- 2-Hydroxyestrone => 2-Methoxyestrone. 2-Hydroxyestrone + S-Adenosyl-L-methionine <=> 2-Methoxyestrone + S-Adenosyl-L-homocysteine (R04762, EC 2.1.1.6). Catalysed by catechol O-methyltransferase: COMT (140898796), TOMT (140905621).
- Estradiol-17beta <=> Estrone. Estradiol-17beta + NADP+ <=> Estrone + NADPH + H+ (R02353, EC 1.1.1.51, 1.1.1.62). Catalysed by 17beta-estradiol 17-dehydrogenase: HSD17B1; aldo-keto reductase family 1 member C3: 140906277; 17beta-estradiol 17-dehydrogenase / very-long-chain 3-oxoacyl-CoA reductase: 140902307, HSD17B12; 17beta-estradiol 17-dehydrogenase / 3alpha(17beta)-hydroxysteroid dehydrogenase (NAD+): HSD17B2; 17beta-estradiol 17-dehydrogenase / all-trans-retinol dehydrogenase (NAD+) / 3alpha(17beta)-hydroxysteroid dehydrogenase (NAD+): 140901094; 17beta-estradiol 17-dehydrogenase / 3beta-hydroxysteroid 3-dehydrogenase: HSD17B7.
- Estradiol-17beta => 2-Hydroxyestradiol. Estradiol-17beta + H+ + Oxygen + NADH <=> 2-Hydroxyestradiol + NAD+ + H2O (R03088, EC 1.14.14.1). Catalysed by cytochrome P450 family 1 subfamily B1: CYP1B1 (140909339).
- 2-Hydroxyestradiol => 2-Methoxy-17beta-estradiol. 2-Hydroxyestradiol + S-Adenosyl-L-methionine <=> 2-Methoxy-17beta-estradiol + S-Adenosyl-L-homocysteine (R04764, EC 2.1.1.6). Catalysed by catechol O-methyltransferase: COMT, TOMT.
- Estriol <=> 16alpha-Hydroxyestrone. Estriol + NAD+ <=> 16alpha-Hydroxyestrone + NADH + H+ (R04681, EC 1.1.1.62). Catalysed by 17beta-estradiol 17-dehydrogenase: HSD17B1; 17beta-estradiol 17-dehydrogenase / very-long-chain 3-oxoacyl-CoA reductase: 140902307, HSD17B12; 17beta-estradiol 17-dehydrogenase / 3alpha(17beta)-hydroxysteroid dehydrogenase (NAD+): HSD17B2; 17beta-estradiol 17-dehydrogenase / all-trans-retinol dehydrogenase (NAD+) / 3alpha(17beta)-hydroxysteroid dehydrogenase (NAD+): 140901094; 17beta-estradiol 17-dehydrogenase / 3beta-hydroxysteroid 3-dehydrogenase: HSD17B7.
- Estriol <=> 16alpha-Hydroxyestrone. Estriol + NADP+ <=> 16alpha-Hydroxyestrone + NADPH + H+ (R04682, EC 1.1.1.62). Catalysed by 17beta-estradiol 17-dehydrogenase: HSD17B1; 17beta-estradiol 17-dehydrogenase / very-long-chain 3-oxoacyl-CoA reductase: 140902307, HSD17B12; 17beta-estradiol 17-dehydrogenase / 3alpha(17beta)-hydroxysteroid dehydrogenase (NAD+): HSD17B2; 17beta-estradiol 17-dehydrogenase / all-trans-retinol dehydrogenase (NAD+) / 3alpha(17beta)-hydroxysteroid dehydrogenase (NAD+): 140901094; 17beta-estradiol 17-dehydrogenase / 3beta-hydroxysteroid 3-dehydrogenase: HSD17B7.
- Estradiol-17beta => 2-Hydroxyestradiol. Estradiol-17beta + H+ + Oxygen + NADPH <=> 2-Hydroxyestradiol + NADP+ + H2O (R03090, EC 1.14.14.1). Catalysed by cytochrome P450 family 1 subfamily B1: CYP1B1.
- Dehydroepiandrosterone => Androstenediol. Androstenediol + NADP+ <=> Dehydroepiandrosterone + NADPH + H+ (R03407, EC 1.1.1.51). Catalysed by aldo-keto reductase family 1 member C3: 140906277.
- Dehydroepiandrosterone <=> 16alpha-Hydroxydehydroepiandrosterone. Dehydroepiandrosterone + H+ + Oxygen + NADPH <=> 16alpha-Hydroxydehydroepiandrosterone + NADP+ + H2O (R03408, EC 1.14.14.1). Catalysed by cytochrome P450 family 2 subfamily B: 140902153.
- 16alpha-Hydroxydehydroepiandrosterone => 16alpha-Hydroxyandrost-4-ene-3,17-dione. 16alpha-Hydroxyandrost-4-ene-3,17-dione + H+ + NADH <=> 16alpha-Hydroxydehydroepiandrosterone + NAD+ (R04678, EC 1.1.1.145, 5.3.3.1). Catalysed by 3beta-hydroxy-Delta5-steroid dehydrogenase / steroid Delta-isomerase: 140897605.
- Dehydroepiandrosterone => 7alpha-Hydroxydehydroepiandrosterone. Dehydroepiandrosterone + Oxygen + [Reduced NADPH---hemoprotein reductase] <=> 7alpha-Hydroxydehydroepiandrosterone + [Oxidized NADPH---hemoprotein reductase] + H2O (R08961, EC 1.14.14.23). Catalysed by cholesterol 7alpha-monooxygenase: CYP7A1 (140905904).
- Aldosterone => 11beta,21-Dihydroxy-3,20-oxo-5beta-pregnan-18-al. 11beta,21-Dihydroxy-3,20-oxo-5beta-pregnan-18-al + NADP+ <=> Aldosterone + NADPH + H+ (R03713, EC 1.3.1.3). Catalysed by 3-oxo-5-beta-steroid 4-dehydrogenase: AKR1D1.
- Cortisone => 17alpha,21-Dihydroxy-5beta-pregnane-3,11,20-trione. 17alpha,21-Dihydroxy-5beta-pregnane-3,11,20-trione + NADP+ <=> Cortisone + NADPH + H+ (R02893, EC 1.3.1.3). Catalysed by 3-oxo-5-beta-steroid 4-dehydrogenase: AKR1D1.

[Other genes on the map]
- DHRS11 (140899665): 17beta-estradiol 17-dehydrogenase / 3beta-hydroxysteroid 3-dehydrogenase [K22970; EC 1.1.1.62, 1.1.1.270]

[Modules complete in this genome]
- Steroid hormone biosynthesis, cholesterol => pregnenolone => progesterone (M00107)
- C21-Steroid hormone biosynthesis, progesterone => cortisol/cortisone (M00109)
- C19-Steroid hormone biosynthesis (androgen backdoor pathway), pregnenolone => androsterone => dihydrotestosterone (M00977)
- C19-Steroid hormone biosynthesis, pregnenolone => testosterone => dihydrotestosterone (M00976)
